A KEGG organism pathway
Organism: Rickettsia massiliae MTU5 (Prokaryotes > Bacteria > Alphaproteobacteria > Rickettsia)
Projected from a reference pathway through KEGG orthologs, so not all of it need apply to this organism.

## Reaction sequence 1 (genes listed for only part of it)
1) Acetyl-CoA + Oxaloacetate <=> Citrate. Citrate + CoA <=> Acetyl-CoA + H2O + Oxaloacetate (R00351, EC 2.3.3.1). Catalysed by citrate synthase: gltA (RMA_1330).
2) Citrate <=> cis-Aconitate. Citrate <=> cis-Aconitate + H2O (R01325, EC 4.2.1.3). Catalysed by aconitate hydratase A / 2-methylisocitrate dehydratase: acnA (RMA_1250).
3) cis-Aconitate <=> Isocitrate. Isocitrate <=> cis-Aconitate + H2O (R01900, EC 4.2.1.3). Catalysed by aconitate hydratase A / 2-methylisocitrate dehydratase: acnA.
4) Isocitrate => Glyoxylate. Reaction R00479. No gene is listed for this step.
5) Acetyl-CoA + Glyoxylate => (S)-Malate. Reaction R00472 or R00473 then R10612. No gene is listed for this step.
6) (S)-Malate <=> Oxaloacetate. (S)-Malate + NAD+ <=> Oxaloacetate + NADH + H+ (R00342, EC 1.1.1.37). Catalysed by malate dehydrogenase: mdh (RMA_0536).

## Further reactions
Propanoyl-CoA => (S)-Methylmalonyl-CoA. ATP + Propanoyl-CoA + HCO3- <=> ADP + Orthophosphate + (S)-Methylmalonyl-CoA (R01859, EC 6.4.1.3). Catalysed by propionyl-CoA carboxylase alpha subunit: accC (RMA_0985); propionyl-CoA carboxylase beta subunit: pccB (RMA_0986).
Glycine => L-Serine. 5,10-Methylenetetrahydrofolate + Glycine + H2O <=> Tetrahydrofolate + L-Serine (R00945, EC 2.1.2.1). Catalysed by glycine hydroxymethyltransferase: glyA (RMA_1172).
Glycine => Ammonia. Glycine + Tetrahydrofolate + NAD+ <=> 5,10-Methylenetetrahydrofolate + Ammonia + CO2 + NADH + H+ (R01221, EC 1.4.1.27). Catalysed by dihydrolipoyl dehydrogenase: lpdA2 (RMA_0786), lpdA1 (RMA_1256).
L-Glutamate => L-Glutamine. ATP + L-Glutamate + Ammonia <=> ADP + Orthophosphate + L-Glutamine (R00253, EC 6.3.1.2). Catalysed by glutamine synthetase: glnA (RMA_0676).

The pathway described above: Glyoxylate and dicarboxylate metabolism - Rickettsia massiliae MTU5
KEGG pathway rms00630
Class: Metabolism > Carbohydrate metabolism
